IAA biosynthesis I

Organism: Cucumis sativus
Source: Plant Reactome R-CSA-1119486; GO: obsolete indoleacetic acid biosynthetic process via tryptophan (GO:0009848)

Inferred computationally, by protein orthology, from the curated rice pathway; names of forms and residue numbers follow that pathway's proteins.

Parent pathway: Hormone signaling, transport, and metabolism

Steps, following the curated links (steps without a link are placed after those that make their inputs):

(1) Aromatic-L-amino-acid decarboxylase
L-Trp -> CO2 + tryptamine
Takes place in: cytosol
Catalyst: Tryptophan decarboxylase, aromatic-L-amino-acid decarboxylase activity (EC 4.1.1.28)
Where:
  L-Trp = L-tryptophan zwitterion
  Tryptophan decarboxylase = any of LOC101207888, Csa_3G611340
Next: step 2, step 3
Leads on, in another pathway, to: Strictosidine synthase (in Secologanin and strictosidine biosynthesis)

(2) tryptamine+H2O+O2->ammonia+indole acetaldehyde+H2O2
tryptamine + H2O + O2 -> NH3 + indole acetaldehyde + H2O2
Takes place in: cytosol
Catalyst: Homologues of Amine oxidase, primary methylamine oxidase activity (EC 1.4.3.21)
Where:
  indole acetaldehyde = indol-3-ylacetaldehyde
  Homologues of Amine oxidase = any of LOC101221992, LOC101210998, LOC101222468
Next: step 6

(3) tryptamine+O2+NADPH->N-hydroxyl-tryptamine+H2O+NADP+
tryptamine + O2 + NADPH + H+ -> N-hydroxyl-tryptamine + H2O + NADP+
Takes place in: cytosol
Catalyst: YUCCA like, oxidoreductase activity, acting on paired donors, with incorporation or reduction of molecular oxygen, NAD(P)H as one donor, and incorporation of one atom of oxygen (EC 1.14.13)
Where:
  YUCCA like = any of LOC101221527, Homologues of flavin monooxygenase (LOC_OS01G53200.1)
  Homologues of flavin monooxygenase (LOC_OS01G53200.1) = any of LOC101203913, LOC101203912

(4) Indole-3-pyruvate decarboxylase
indole-3-pyruvate -> CO2 + indole acetaldehyde
Takes place in: cytosol
Catalyst: Indole-3-pyruvic acid decarboxylase, indolepyruvate decarboxylase activity (EC 4.1.1.74)
Where:
  indole-3-pyruvate = 3-(indol-3-yl)pyruvic acid
  Indole-3-pyruvic acid decarboxylase = any of Homologues of Indole-3-pyruvic acid decarboxylase (LOC_OS07G49250.1), Homologues of tartronate-semialdehyde synthase
  Homologues of Indole-3-pyruvic acid decarboxylase (LOC_OS07G49250.1) = any of LOC101217304, Csa_4G312240, LOC101207963, LOC101207348, Csa_4G312270
  Homologues of tartronate-semialdehyde synthase = any of LOC101217304, Csa_4G312240, LOC101207963, LOC101207348, Csa_4G312270
Next: step 6

(5) L-tryptophan+NADPH+O2->indole-3-acetaldoxime+CO2+NADP++H2O
L-Trp + NADPH + H+ + O2 -> indole-3-acetaldoxime + CO2 + NADP+ + H2O
Takes place in: cytosol
Catalyst: Csa_1G617390, tryptophan N-monooxygenase activity (EC 1.14.14.156)
Where:
  indole-3-acetaldoxime = indol-3-ylacetaldehyde oxime
Next: step 6

(6) Indole-3-acetaldehyde oxidase
indole acetaldehyde + O2 + H2O -> IAA + H2O2
Takes place in: cytosol
Catalyst: Homologues of Indole-3-acetaldehyde oxidase (LOC_OS07G18120.1), indole-3-acetaldehyde oxidase activity (EC 1.2.3.7)
Where:
  IAA = indole-3-acetic acid
  Homologues of Indole-3-acetaldehyde oxidase (LOC_OS07G18120.1) = any of Csa_4G269130, LOC101222350

(7) indole-3-acetonitrile+H2O->ammonia+indole-3-acetate
indole-3-acetonitrile + H2O -> NH3 + IAA
Takes place in: cytosol
Catalyst: LOC101209360, nitrilase activity (EC 3.5.5.1)

(8) indole-3-pyruvate+O2+NADPH+H+->indole-3-acetate+CO2+NADP++H2O
indole-3-pyruvate + O2 + NADPH + H+ -> IAA + CO2 + NADP+ + H2O
Takes place in: cytosol

Members (17): Csa_1G617390, Csa_3G611340, Csa_4G269130, Csa_4G312240, Csa_4G312270, LOC101203912, LOC101203913, LOC101207348, LOC101207888, LOC101207963, LOC101209360, LOC101210998, LOC101217304, LOC101221527, LOC101221992, LOC101222350, LOC101222468